Organism: Neotamlana nanhaiensis. Proteins placed by automatic annotation (unreviewed entries).

Sub-pathway: 1,4-dihydroxy-2-naphthoate from chorismate
Step 2 of 7: 2-succinyl-5-enolpyruvyl-6-hydroxy-3-cyclohexene-1-carboxylic-acid synthase (EC 2.2.1.9). Genes: menD (PK35_01660, A0A0D7W9T9)
  isochorismate + 2-oxoglutarate + H(+) = 5-enolpyruvoyl-6-hydroxy-2-succinyl-cyclohex-3-ene-1-carboxylate + CO2 [RHEA:25593]
Step 6 of 7: 1,4-dihydroxy-2-naphthoyl-CoA synthase (EC 4.1.3.36). Genes: menB (PK35_08395, A0A0D7W2P6)
  2-succinylbenzoyl-CoA + H(+) = 1,4-dihydroxy-2-naphthoyl-CoA + H2O [RHEA:26562]

Pathway: 1,4-dihydroxy-2-naphthoate biosynthesis (quinol/quinone metabolism) in Neotamlana nanhaiensis.
